Organism: Petunia axillaris
Source: MapMan bin assignment (PLAZA 5.0)

Genes assigned to this bin (1):
- Peaxi162Scf00149g00921

MapMan bin: Cell cycle organisation > DNA replication > maturation > ribonuclease H2 complex > subunit C
Identifier: 13.2.4.1.3
Parent bin: Cell cycle organisation > DNA replication > maturation > ribonuclease H2 complex
